AGORA2 Terrisporobacter mayombei ERR2221147: Purine synthesis
Organism: Terrisporobacter mayombei ERR2221147
11 reactions and 9 genes.

1. adenylsuccinate lyase, EC 4.3.2.2
   N6-(1,2-Dicarboxyethyl)-AMP <-> AMP + Fumarate  (cytosol)
   Genes: ERR2221147.contigs.RAST.CDS.3377

2. adenylosuccinate lyase, EC 4.3.2.2
   (S)-2-[5-Amino-1-(5-phospho-D-ribosyl)imidazole-4-carboxamido]succinate <-> 5-Amino-1-(5-Phospho-D-ribosyl)imidazole-4-carboxamide + Fumarate  (cytosol)
   Genes: ERR2221147.contigs.RAST.CDS.3377

3. Phosphoribosylaminoimidazolecarboxamide Formyltransferase, EC 2.1.2.3
   10-Formyltetrahydrofolate + 5-Amino-1-(5-Phospho-D-ribosyl)imidazole-4-carboxamide <-> 5-Formamido-1-(5-phospho-D-ribosyl)imidazole-4-carboxamide + 5,6,7,8-Tetrahydrofolate  (cytosol)
   Genes: ERR2221147.contigs.RAST.CDS.490 and ERR2221147.contigs.RAST.CDS.490

4. IMP Cyclohydrolase, EC 2.1.2.3, 3.5.4.10
   H2O + IMP <-> 5-Formamido-1-(5-phospho-D-ribosyl)imidazole-4-carboxamide  (cytosol)
   Genes: ERR2221147.contigs.RAST.CDS.490 and ERR2221147.contigs.RAST.CDS.490

5. Glutamine Phosphoribosyldiphosphate Amidotransferase, EC 2.4.2.14
   L-glutamine + H2O + 5-Phospho-alpha-D-ribose 1-diphosphate -> L-glutamate + Diphosphate + 5-Phospho-beta-D-ribosylamine  (cytosol)
   Genes: ERR2221147.contigs.RAST.CDS.487

6. phosphoribosylglycinamide synthetase, EC 6.3.4.13
   ATP + Glycine + 5-Phospho-beta-D-ribosylamine -> ADP + N1-(5-Phospho-D-ribosyl)glycinamide + H+ + phosphate  (cytosol)
   Genes: ERR2221147.contigs.RAST.CDS.491

7. phosphoribosylglycinamide formyltransferase, irreversible, EC 2.1.2.2
   10-Formyltetrahydrofolate + N1-(5-Phospho-D-ribosyl)glycinamide -> N2-Formyl-N1-(5-phospho-D-ribosyl)glycinamide + H+ + 5,6,7,8-Tetrahydrofolate  (cytosol)
   Genes: ERR2221147.contigs.RAST.CDS.489

8. Phosphoribosylformylglycinamidine Synthase, EC 6.3.5.3
   ATP + N2-Formyl-N1-(5-phospho-D-ribosyl)glycinamide + L-glutamine + H2O -> ADP + 2-(Formamido)-N1-(5-phospho-D-ribosyl)acetamidine + L-glutamate + H+ + phosphate  (cytosol)
   Genes: ERR2221147.contigs.RAST.CDS.492 and ERR2221147.contigs.RAST.CDS.492 and unknown gene

9. phosphoribosylaminoimidazole synthase, EC 6.3.3.1
   ATP + 2-(Formamido)-N1-(5-phospho-D-ribosyl)acetamidine -> ADP + 5-amino-1-(5-phospho-D-ribosyl)imidazole + 2 H+ + phosphate  (cytosol)
   Genes: ERR2221147.contigs.RAST.CDS.488

10. Phosphoribosylaminoimidazole carboxylase, EC 4.1.1.21
   5-amino-1-(5-phospho-D-ribosyl)imidazole + ATP + Bicarbonate -> 5-amino-1-(5-phospho-D-ribosyl)imidazole-4-carboxylate + ADP + H+ + phosphate  (cytosol)
   Genes: unknown gene and ERR2221147.contigs.RAST.CDS.485

11. phosphoribosylaminoimidazolesuccinocarboxamide synthase, EC 6.3.2.6
   5-amino-1-(5-phospho-D-ribosyl)imidazole-4-carboxylate + L-aspartate + ATP -> (S)-2-[5-Amino-1-(5-phospho-D-ribosyl)imidazole-4-carboxamido]succinate + ADP + H+ + phosphate  (cytosol)
   Genes: ERR2221147.contigs.RAST.CDS.486

Genes: ERR2221147.contigs.RAST.CDS.3377, ERR2221147.contigs.RAST.CDS.490, ERR2221147.contigs.RAST.CDS.485, ERR2221147.contigs.RAST.CDS.489, ERR2221147.contigs.RAST.CDS.487, ERR2221147.contigs.RAST.CDS.491, ERR2221147.contigs.RAST.CDS.488, ERR2221147.contigs.RAST.CDS.486, ERR2221147.contigs.RAST.CDS.492